Xylan degradation in Aspergillus pseudonomiae

Class: Glycan degradation. Proteins placed by automatic annotation (unreviewed entries).

Other members. Genes: BDV37DRAFT_290498 (A0A5N6HNP0), BDV37DRAFT_285039 (A0A5N6HRM9), BDV37DRAFT_279007 (A0A5N6IB55), BDV37DRAFT_276066 (A0A5N7CWD4), BDV37DRAFT_275164 (A0A5N7CZP8), BDV37DRAFT_151421 (A0A5N7D9W4), BDV37DRAFT_281691 (A0A5N7DGL8), BDV37DRAFT_157482 (A0A5N7DRR8)
